Atrazine degradation - Methylophaga marina
KEGG pathway mmaf00791
Organism: Methylophaga marina (Prokaryotes > Bacteria > other Gammaproteobacteria > Methylophaga)
The steps and any description are KEGG's general ones. This genome's genes are matched to them by orthology.
Class: Metabolism > Xenobiotics biodegradation and metabolism

Reactions
- Urea => CO2. Urea + H2O <=> CO2 + 2 Ammonia (R00131, EC 3.5.1.5). Catalysed by urease subunit alpha: ureC2 (GCM100_01890), ureC1 (GCM100_24820); urease subunit beta: ureB (GCM100_01900); urease subunit gamma: ureA (GCM100_01910); urease subunit gamma/beta: ureAB (GCM100_24810).
- Urea => Urea-1-carboxylate. ATP + Urea + HCO3- <=> ADP + Orthophosphate + Urea-1-carboxylate (R00774, EC 6.3.4.6). Catalysed by urea/guanidine carboxylase: GCM100_03180.
- Urea => HCO3-. Urea + 2 H2O <=> HCO3- + 2 Ammonia (R13420, EC 3.5.1.5). Catalysed by urease subunit alpha: ureC2, ureC1; urease subunit beta: ureB; urease subunit gamma: ureA; urease subunit gamma/beta: ureAB.
- ATP + Guanidine + HCO3- <=> ADP + Orthophosphate + Carboxyguanidine (R13626, EC 6.3.4.26). Catalysed by urea/guanidine carboxylase: GCM100_03180.
- Carboxyguanidine + H2O <=> Urea-1-carboxylate + Ammonia (R13628, EC 3.5.1.140). Catalysed by carboxyguanidine deiminase: GCM100_03200; carboxyguanidine deiminase: GCM100_03190.
